A KEGG organism pathway
Organism: Hymenobacter canadensis (Prokaryotes > Bacteria > Bacteroidota > Hymenobacter)
Projected from a reference pathway through KEGG orthologs, so not all of it need apply to this organism.

Reaction sequence 1 (genes listed for only part of it)
1) Tetrahydrofolate <=> 5,10-Methylenetetrahydrofolate. 5,10-Methylenetetrahydrofolate + Glycine + H2O <=> Tetrahydrofolate + L-Serine (R00945, EC 2.1.2.1). Catalysed by glycine hydroxymethyltransferase: O3303_14960.
2) 5,10-Methylenetetrahydrofolate <=> 5,10-Methenyltetrahydrofolate. 5,10-Methylenetetrahydrofolate + NADP+ <=> 5,10-Methenyltetrahydrofolate + NADPH (R01220, EC 1.5.1.5). Catalysed by methylenetetrahydrofolate dehydrogenase (NADP+) / methenyltetrahydrofolate cyclohydrolase: O3303_04875.
3) 5,10-Methenyltetrahydrofolate <=> 10-Formyltetrahydrofolate. 5,10-Methenyltetrahydrofolate + H2O <=> 10-Formyltetrahydrofolate + H+ (R01655, EC 3.5.4.9). Catalysed by methylenetetrahydrofolate dehydrogenase (NADP+) / methenyltetrahydrofolate cyclohydrolase: O3303_04875.
4) 10-Formyltetrahydrofolate <=> Tetrahydrofolate. Reaction R00943. No gene is listed for this step.

Further reactions
  5-Methyltetrahydrofolate <=> Tetrahydrofolate. 5-Methyltetrahydrofolate + L-Homocysteine <=> Tetrahydrofolate + L-Methionine (R00946, EC 2.1.1.13). Catalysed by 5-methyltetrahydrofolate--homocysteine methyltransferase: metH (O3303_14360).
  Tetrahydrofolate <=> 5,10-Methylenetetrahydrofolate. [Protein]-S8-aminomethyldihydrolipoyllysine + Tetrahydrofolate <=> Dihydrolipoylprotein + 5,10-Methylenetetrahydrofolate + Ammonia (R04125, EC 2.1.2.10). Catalysed by glycine cleavage system T protein (aminomethyltransferase): gcvT (O3303_10275).
  5,10-Methylenetetrahydrofolate <=> Dihydrofolate. dUMP + 5,10-Methylenetetrahydrofolate <=> Dihydrofolate + dTMP (R02101, EC 2.1.1.45). Catalysed by thymidylate synthase: O3303_06410.
  Dihydrofolate <=> Tetrahydrofolate. Tetrahydrofolate + NAD+ <=> Dihydrofolate + NADH + H+ (R00936, EC 1.5.1.3). Catalysed by dihydrofolate reductase: O3303_08330.
  Dihydrofolate <=> Tetrahydrofolate. Tetrahydrofolate + NADP+ <=> Dihydrofolate + NADPH + H+ (R00939, EC 1.5.1.3). Catalysed by dihydrofolate reductase: O3303_08330.
  5,10-Methylenetetrahydrofolate => 5-Methyltetrahydrofolate. 5-Methyltetrahydrofolate + NAD+ <=> 5,10-Methylenetetrahydrofolate + NADH + H+ (R07168, EC 1.5.1.54). Catalysed by methylenetetrahydrofolate reductase (NADH): metF (O3303_14355).
  5,10-Methenyltetrahydrofolate => Folinic acid. Folinic acid <=> 5,10-Methenyltetrahydrofolate + H2O (R02300, EC 2.1.2.10). Catalysed by glycine cleavage system T protein (aminomethyltransferase): gcvT.
  Folinic acid => 5,10-Methenyltetrahydrofolate. ATP + Folinic acid + H+ <=> ADP + Orthophosphate + 5,10-Methenyltetrahydrofolate (R02301, EC 6.3.3.2). Catalysed by 5-formyltetrahydrofolate cyclo-ligase: O3303_13815.
  5,10-Methenyltetrahydrofolate => Tetrahydrofolate. 5'-Phosphoribosylglycinamide + 5,10-Methenyltetrahydrofolate + H2O <=> 5'-Phosphoribosyl-N-formylglycinamide + Tetrahydrofolate (R04326, EC 2.1.2.2). Catalysed by phosphoribosylglycinamide formyltransferase 1: purN (O3303_13160).
  10-Formyltetrahydrofolate => Tetrahydrofolate. L-Methionyl-tRNA + 10-Formyltetrahydrofolate <=> Tetrahydrofolate + N-Formylmethionyl-tRNA (R03940, EC 2.1.2.9). Catalysed by methionyl-tRNA formyltransferase: fmt (O3303_08325).
  10-Formyltetrahydrofolate <=> Tetrahydrofolate. 10-Formyltetrahydrofolate + 5'-Phosphoribosylglycinamide <=> Tetrahydrofolate + 5'-Phosphoribosyl-N-formylglycinamide (R04325, EC 2.1.2.2). Catalysed by phosphoribosylglycinamide formyltransferase 1: purN.
  10-Formyltetrahydrofolate <=> Tetrahydrofolate. 10-Formyltetrahydrofolate + 1-(5'-Phosphoribosyl)-5-amino-4-imidazolecarboxamide <=> Tetrahydrofolate + 1-(5'-Phosphoribosyl)-5-formamido-4-imidazolecarboxamide (R04560, EC 2.1.2.3). Catalysed by phosphoribosylaminoimidazolecarboxamide formyltransferase / IMP cyclohydrolase: purH (O3303_17935).
  Folate => Tetrahydrofolate. Tetrahydrofolate + 2 NAD+ <=> Folate + 2 NADH + 2 H+ (R00937, EC 1.5.1.3). Catalysed by dihydrofolate reductase: O3303_08330.
  Folate => Tetrahydrofolate. Tetrahydrofolate + 2 NADP+ <=> Folate + 2 NADPH + 2 H+ (R00940, EC 1.5.1.3). Catalysed by dihydrofolate reductase: O3303_08330.
  Folate <=> Dihydrofolate. Dihydrofolate + NAD+ <=> Folate + NADH + H+ (R02235, EC 1.5.1.3). Catalysed by dihydrofolate reductase: O3303_08330.
  Folate <=> Dihydrofolate. Dihydrofolate + NADP+ <=> Folate + NADPH + H+ (R02236, EC 1.5.1.3). Catalysed by dihydrofolate reductase: O3303_08330.

This pathway is One carbon pool by folate - Hymenobacter canadensis.
KEGG pathway hcw00670
Class: Metabolism > Metabolism of cofactors and vitamins

Modules complete in this genome
  Tetrahydrofolate biosynthesis, GTP => THF (M00126)
  Glycine cleavage system (M00621)
